A KEGG organism pathway
Organism: Candidatus Njordibacter sp. Uisw_002 (Prokaryotes > Bacteria > other Gammaproteobacteria > Njordibacter)
Projected from a reference pathway through KEGG orthologs, so not all of it need apply to this organism.
Only part of this genome's gene assignments is listed here.

[Genes]
- rpoD (ABXT42_09020): RNA polymerase primary sigma factor [K03086]

This pathway is Flagellar assembly - Candidatus Njordibacter sp. Uisw_002.
KEGG pathway njo02040
Class: Cellular Processes > Cell motility
